Gut microbiome atlas model msp_1856, a genome-scale metabolic model of unclassified Anaeroplasmataceae (metagenomic species pangenome msp_1856): subsystems with one or two reactions
The model file names no subsystems; reactions are grouped by the subsystem or pathway that their identifiers have in BiGG, VMH, KEGG or MetaCyc, so a group may be only a fragment of its pathway.

(aminomethyl)phosphonate degradation
1. Pyrophosphate phosphohydrolase, EC 3.6.1.1
   H2O + PPi -> 2 Phosphate + 2 H+  (cytosol)

Vitamin B6 metabolism
1. ATP:pyridoxal 5'-phosphotransferase, EC 2.7.1.35
   ATP + Pyridoxal -> ADP + Pyridoxal phosphate  (cytosol)
2. pyridoxine 5'-phosphate synthase, EC 2.6.99.2
   1-deoxy-D-xylulose5-phosphate + 3-Amino-2-oxopropyl phosphate -> 2 H2O + Phosphate + 2 H+ + Pyridoxine phosphate  (cytosol)

glucose and glucose-1-phosphate degradation
1. D-Glucose-1-phosphate phosphohydrolase, EC 3.1.3.10
   H2O + Glucose-1-phosphate -> Phosphate + D-Glucose + H+  (cytosol)

Synthesis and degradation of ketone bodies
1. (S)-3-Hydroxy-3-methylglutaryl-CoA acetoacetate-lyase, EC 4.1.3.4
   HMG-CoA <-> Acetyl-CoA + Acetoacetate  (cytosol)
2. Succinyl-CoA:3-oxo-acid CoA-transferase, EC 2.8.3.5
   Succinyl-CoA + Acetoacetate <-> Succinate + Acetoacetyl-CoA  (cytosol)

superpathway of chorismate metabolism
1. GTP 7,8-8,9-dihydrolase, EC 3.5.4.16
   H2O + GTP -> Formate + H+ + 7,8-Dihydroneopterin 3'-triphosphate  (cytosol)

Lysine degradation
1. L-Lysine carboxy-lyase, EC 4.1.1.18
   L-Lysine + H+ -> CO2 + Cadaverine  (cytosol)

Glutathione metabolism
1. glutathione hydralase (periplasmic), EC 2.3.2.2, 3.4.11.4
   H2O + GSH <-> L-Glutamate + Cys-Gly  (cytosol)
2. membrane alanyl aminopeptidase, EC 3.4.11.2, 3.4.11.1, 3.4.11.23, 3.4.13.3
   H2O + Cys-Gly <-> Glycine + L-Cysteine  (cytosol)

Sulfur metabolism
1. 3'-Phospho-5'-adenylyl sulfate 3'(2')-phosphohydrolase, EC 3.1.3.7
   H2O + 3-phosphoadenylylsulfate -> Phosphate + H+ + APS  (cytosol)
2. Sulfite:oxygen oxidoreductase, EC 1.8.3.1
   H2O + O2 + Sulfite -> H2O2 + Sulfate + H+  (cytosol)

Carbon fixation in photosynthetic organisms
1. D-Fructose 6-phosphate:D-glyceraldehyde-3-phosphate glycolaldehyde, EC 2.2.1.1
   D-fructose-6-phosphate + Glyceraldehyde3-phosphate <-> D-Xylulose5-phosphate + D-Erythrose4-phosphate  (cytosol)
2. Sedoheptulose 1,7-bisphosphate D-glyceraldehyde-3-phosphate-lyase, EC 4.1.2.13
   Sedoheptulose 1,7-bisphosphate <-> Glycerone-phosphate + D-Erythrose4-phosphate  (cytosol)

succinoglycan biosynthesis
1. UDP galactose:undecaprenyl-phosphate galactose phosphotransferase, EC 2.7.8.6
   UDP-galactose + Undecaprenylphosphate <-> UMP + alpha-D-Galactosyl-diphosphoundecaprenol  (cytosol)

sedoheptulose bisphosphate bypass
1. ATP:Sedoheptulose 7-phosphate 1-phosphotransferase, EC 2.7.1.11
   ATP + Sedoheptulose7-phosphate -> ADP + Sedoheptulose 1,7-bisphosphate  (cytosol)

D-galacturonate degradation II
1. uronate:NAD+ 1-oxidoreductase, EC 1.1.1.203
   H2O + NAD + D-Galacturonate -> NADH + 2 H+ + D-Mucic acid  (cytosol)

L-lysine biosynthesis I
1. L-Aspartate-4-semialdehyde hydro-lyase (adding pyruvate and, EC 4.2.1.52
   Pyruvate + L-Aspartate4-semialdehyde -> 2 H2O + H+ + Dihydrodipicolinate  (cytosol)

Cyanoamino acid metabolism
1. amygdalin beta-glucosidase, EC 3.2.1.117
   H2O + (R)-Amygdalin -> D-Glucose + (R)-Prunasin  (cytosol)
2. (R)-Prunasin beta-D-glucohydrolase, EC 3.2.1.118
   H2O + (R)-Prunasin -> D-Glucose + Mandelonitrile  (cytosol)

Tyrosine metabolism
1. 4-Hydroxyphenylacetate:CoA ligase (AMP-forming), EC 6.2.1.30, 6.2.1.-
   ATP + CoA + H+ + 4-Hydroxyphenylacetate -> PPi + AMP + 4-Hydroxyphenylacetyl-CoA  (cytosol)
2. 3,4-Dihydroxyphenylethyleneglycol:NAD+ oxidoreductase, EC 1.1.1.1
   NADH + H+ + 3,4-Dihydroxymandelaldehyde -> NAD + 3,4-Dihydroxyphenylethyleneglycol  (cytosol)

glycocholate metabolism (bacteria)
1. 3alpha,7alpha,12alpha-Trihydroxy-5beta-cholanate:NAD+, EC 1.1.1.159
   NADH + H+ + 3alpha,12alpha-Dihydroxy-7-oxo-5beta-cholanate -> NAD + Cholate  (cytosol)

Histidine metabolism
1. L-Histidinol-phosphate phosphohydrolase, EC 3.1.3.15
   H2O + L-histidinol-phosphate -> Phosphate + H+ + L-Histidinol  (cytosol)

methylglyoxal degradation VI
1. (R)-Propane-1,2-diol:NAD+ oxidoreductase, EC 1.1.1.77
   NADH + H+ + D-Lactaldehyde -> NAD + (R)-1,2-Propanediol  (cytosol)

Caprolactam degradation
1. epsilon-Caprolactone lactonohydrolase, EC 3.1.1.17
   H2O + 2-Oxepanone -> H+ + 6-Hydroxyhexanoate  (cytosol)

D-Arginine and D-ornithine metabolism
1. D-threo-2,4-diaminopentanoate:NADP+ oxidoreductase(phosphorylating), EC 1.2.1.12, 1.4.1.12
   H2O + NADP + 2,4-Diaminopentanoate <-> NADPH + NH3 + H+ + 2-Amino-4-oxopentanoate  (cytosol)

lactose degradation II
1. 3-Ketolactose galactohydrolase, EC 3.2.1.23
   H2O + 3-Ketolactose -> beta-D-Glucose + 3-Keto-beta-D-galactose  (cytosol)

Selenocompound metabolism
1. Selenocystathionine L-homocysteine-lyase (deaminating), EC 4.4.1.8
   H2O + Selenocystathionine -> NH3 + Pyruvate + Selenohomocysteine  (cytosol)
2. Hydrogen selenide:NADP+ oxidoreductase, EC 1.8.1.-
   3 NADPH + 3 H+ + Selenite -> 3 H2O + 3 NADP + Selenide  (cytosol)

Phenylpropanoid biosynthesis
1. beta-D-Glucosyl-2-coumarinate glucohydrolase, EC 3.2.1.21
   H2O + beta-D-Glucosyl-2-coumarinate -> D-Glucose + 2-Coumarinate  (cytosol)

Chlorocyclohexane and chlorobenzene degradation
1. Chloroacetic acid halidohydrolase, EC 3.8.1.2, 3.8.1.3
   H2O + Chloroacetic acid <-> H+ + Cl- + Glycolate  (cytosol)

poly(ribitol phosphate) wall teichoic acid biosynthesis I (B. subtilis)
1. UDP-N-acetyl-D-mannosamine:N-acetyl-beta-D-, EC 2.4.1.187
   UDP-N-acetyl-D-mannosamine + Undecaprenyl diphospho N-acetyl-glucosamine <-> UDP + N-Acetyl-beta-D-mannosaminyl-1,4-N-acetyl-D- glucosaminyldiphosphoundecaprenol  (cytosol)

acetyl-CoA fermentation to butanoate II
1. (S)-3-Hydroxybutanoyl-CoA:NADP+ oxidoreductase, EC 1.1.1.157
   NADPH + H+ + Acetoacetyl-CoA -> NADP + 3-Hydroxybutanoyl-CoA  (cytosol)

Butirosin and neomycin biosynthesis
1. FMNH2:NAD+ oxidoreductase, EC 1.5.1.29
   NADH + FMN + H+ -> NAD + FMNH2  (cytosol)
2. FMNH2:NADP+ oxidoreductase, EC 1.5.1.29
   NADPH + FMN + H+ -> NADP + FMNH2  (cytosol)

Biosynthesis of ansamycins
1. sedoheptulose-7-phosphate:D-glyceraldehyde-3-phosphate, EC 2.2.1.1
   ribose-5-phosphate + Aminofructose 6-phosphate -> Sedoheptulose7-phosphate + Iminoerythrose 4-phosphate  (cytosol)

Bisphenol degradation
1. aryl-ester hydrolase, EC 3.1.1.2
   Acetate + Quinol -> H2O + 4-Hydroxyphenylacetate  (cytosol)

Naphthalene degradation
1. alcohol:NAD+ oxidoreductase, EC 1.1.1.1
   NADH + H+ + 1-Naphthaldehyde -> NAD + 1-Naphthalenemethanol  (cytosol)
2. alcohol:NAD+ oxidoreductase, EC 1.1.1.1
   NADH + H+ + 2-Naphthaldehyde -> NAD + (2-Naphthyl)methanol  (cytosol)

kojibiose degradation
1. 2-alpha-D-glucosyl-D-glucose:phosphate beta-D-glucosyltransferase, EC 2.4.1.230
   Phosphate + H+ + 2-alpha-D-Glucosyl-D-glucose <-> D-Glucose + beta-D-Glucose 1-phosphate  (cytosol)

long-chain fatty acid activation
1. fatty-acid--CoA ligase (tetradecanoate), EC 6.2.1.3
   ATP + CoA + H+ + Myristic acid -> PPi + AMP + Myristoyl-CoA  (cytosol)

Fatty Acid Degradation
1. primary_alcohol:NAD+ oxidoreductase, EC 1.1.1.1, 1.1.1.71
   NADH + H+ + RCHO -> NAD + 1-Alcohol  (cytosol)

N-Glycan biosynthesis
1. GDPmannose:dolichyl-phosphate O-beta-D-mannosyltransferase, EC 2.4.1.83
   GDP-mannose + Dolichyl phosphate <-> GDP + Dolichyl phosphate D-mannose  (cytosol)

S-adenosyl-L-methionine cycle I
1. S-(5-deoxy-D-ribos-5-yl)-L-homocysteine homocysteine-lyase, EC 4.4.1.21
   S-Ribosylhomocysteine -> Homocysteine + 4-5-dihydroxy-2-3-pentanedione  (cytosol)

Inositol phosphate metabolism
1. ATP:1-Phosphatidyl-1D-myo-inositol 4-phosphotransferase, EC 2.7.1.67
   ATP + 1-Phosphatidyl-myo-inositol -> ADP + Phosphatidylinositol 4-phosphate  (cytosol)

Ether lipid metabolism
1. Acetyl-CoA:1-alkyl-sn-glycero-3-phosphate 2-O-acetyltransferase, EC 2.3.1.51
   Acyl-CoA + 1-Alkyl-sn-glycero-3-phosphate -> CoA + 2-Acyl-1-alkyl-sn-glycero-3-phosphate  (cytosol)

Glycosphingolipid biosynthesis - ganglio series
1. N-Acetyl-D-galactosaminyl-(N-acetylneuraminyl)-D-galactosyl-D-, EC 3.2.1.52
   H2O + GM2 -> N-Acetyl-D-chondrosamine + GM3  (cytosol)

Biosynthesis of unsaturated fatty acids
1. rxn07573, EC 1.1.1.-
   NADPH + H+ + 3-Oxostearoyl-CoA -> NADP + 3-Hydroxystearoyl-CoA  (cytosol)

spermine and spermidine degradation I
1. Spermidine acetyltransferase, EC 2.3.1.57
   Acetyl-CoA + Spermidine -> CoA + H+ + N1-Acetylspermidine  (cytosol)

superpathway of phospholipid biosynthesis I (bacteria)
1. stearoyl-glycerol-3-phosphate O-acyltransferase, EC 2.3.1.15
   Glycerol-3-phosphate + strcoa -> CoA + 1-octadecanoyl-sn-glycerol 3-phosphate  (cytosol)

Flavone and flavonol biosynthesis
1. beta-D-glucuronoside glucuronosohydrolase, EC 3.2.1.31
   H2O + Luteolin 7-O-[beta-D-glucuronosyl-(1->2)-beta-D-glucuronide]-4'-O-beta-D- glucuronide -> Glucuronate + Luteolin 7-O-beta-D-diglucuronide  (cytosol)

Drug metabolism - cytochrome P450
1. aldophosphamide:glutathione R-transferase, EC 2.5.1.18
   GSH + Aldophosphamide <-> H2O + 4-Glutathionyl cyclophosphamide  (cytosol)
2. Monoethylglycinexylidide amidohydrolase, EC 3.1.1.1
   H2O + Monoethylglycinexylidide <-> H+ + 2,6-DMA + N-Ethylglycine  (cytosol)

Fluorobenzoate degradation
1. Glutathione S-transferase, EC 2.5.1.18
   GSH + R-CN <-> H+ + HCN + R-S-Glutathione  (cytosol)

Phosphonate and phosphinate metabolism
1. acetyl-CoA:demethylphosphinothricin N-acetyltransferase, EC 2.3.1.-, 2.3.1.183
   Acetyl-CoA + Demethylphosphinothricin <-> CoA + N-Adpt  (cytosol)

Chloroalkane and chloroalkene degradation
1. trans-3-Chloro-2-propene-1-ol:NAD+ oxidoreductase, EC 1.1.1.1
   NAD + trans-3-Chloro-2-propene-1-ol <-> NADH + H+ + 3-Chloroallyl aldehyde  (cytosol)
2. cis-3-Chloro-2-propene-1-ol:NAD+ oxidoreductase, EC 1.1.1.1
   NAD + cis-3-Chloro-2-propene-1-ol <-> NADH + H+ + cis-3-Chloroallyl aldehyde  (cytosol)

ketogluconate metabolism
1. 2-dehydro-L-idonate:NADP+ 5-oxidoreductase, EC 1.1.1.274
   NADP + L-Sorbosonate <-> NADPH + H+ + 2,5-diketo-D-gluconate  (cytosol)

ATP biosynthesis
1. ATP synthase (four protons for one ATP) (periplasm), EC 3.6.3.14, 7.1.2.2
   ADP [cytosol] + Phosphate [cytosol] + 4 H+ [extracellularC] -> H2O [cytosol] + ATP [cytosol] + 3 H+ [cytosol]

L-leucine degradation I
1. 4-Methyl-2-oxopentanoate:NAD+ oxidoreductase, EC 1.2.1.25
   ADP + Phosphate + Isovaleryl-CoA -> ATP + CoA + Isovaleric acid  (cytosol)